MapMan bin: Cell division > cytokinesis > cell-plate formation > cell plate maturation factor (AIR9)
Species: Cucumis sativus
Database: MapMan bin assignment (MapMan store resource 536)
Identifier: 13.4.2.5
Parent bin: Cell division > cytokinesis > cell-plate formation

Genes assigned to this bin (1):
- csav3_6g052280
